Organism: Calamus simplicifolius
Source: MapMan bin assignment (PLAZA 5.0)

Hydroxymethylpyrimidine diphosphate (4):
CALSI_Maker00047982, CALSI_Maker00027540, CALSI_Maker00005298, CALSI_Maker00039801

Thiazole (3):
CALSI_Maker00026322, CALSI_Maker00026349, CALSI_Maker00013298

Diphosphokinase (2):
CALSI_Maker00004320, CALSI_Maker00041000

MapMan bin: Coenzyme metabolism > thiamine pyrophosphate biosynthesis
Identifier: 7.2
Parent bin: Coenzyme metabolism
Child terms with annotated genes: Coenzyme metabolism > thiamine pyrophosphate biosynthesis > hydroxymethylpyrimidine diphosphate biosynthesis (4); Coenzyme metabolism > thiamine pyrophosphate biosynthesis > thiazole biosynthesis (3); Coenzyme metabolism > thiamine pyrophosphate biosynthesis > thiamine diphosphokinase (2)
